Organism: Fodinibius sediminis. Proteins placed by automatic annotation (unreviewed entries).

Sub-pathway: 7,8-dihydroneopterin triphosphate from GTP
Step 1 of 1: GTP cyclohydrolase I (EC 3.5.4.16). Genes: folE2 (SAMN06265218_102306, A0A521BA26), folE (SAMN06265218_11875, A0A521ES00)
  GTP + H2O = 7,8-dihydroneopterin 3'-triphosphate + formate + H(+) [RHEA:17473]

Pathway: 7,8-dihydroneopterin triphosphate biosynthesis (cofactor biosynthesis) in Fodinibius sediminis.
